Organism: Sesamum indicum
Source: PlantRegMap
Method: promoter motif matches that lie in conserved elements or pass the FunTFBS conservation filter

Targets with a motif in a conserved element (7):
LOC105158135 LOC105158926 LOC105159772 LOC105167705 LOC105168495 LOC105176475 LOC105179346

Regulon: LOC105162423 targets
Product: trihelix transcription factor GTL2
